Target: Atpaf2
Organism: Rattus norvegicus (translated from human by orthology)
Identifier: A0A8I6A7S3

Regulation collected from pathway and interaction resources:
1. A0A0G2JSI8 regulates transcription of Atpaf2 [HTRIdb; PMID 20610535]
2. Binding partners, no direction known: A0A8I6A880 [HINT, IntAct; PMID 25910212, 25416956, 31515488]; A6HIT0 [HINT, HuRI, IntAct; PMID 25910212, 21516116, 25416956, 32296183]; A6IA59 [HINT, HuRI, IntAct; PMID 25910212, 25416956, 32296183]; Ebf1 [HINT, HuRI, IntAct; PMID 25910212, 25416956, 32296183]; Ewsr1 [HINT, IntAct; PMID 25910212, 25416956, 31515488]; Krt40 [HINT, IntAct; PMID 25910212, 25416956]; Lnx1 [HINT, HuRI, IntAct; PMID 25910212, 25416956, 32296183]; Lrrfip2 [HINT, IntAct; PMID 25910212, 25416956, 31515488]; Lzts2 [HINT, IntAct; PMID 25910212, 25416956]; Pak5 [HINT, IntAct; PMID 25910212, 25416956, 31515488]; Prdm14 [HINT, HuRI, IntAct; PMID 25910212, 21516116, 25416956, 32296183]; Spg21 [HINT, HuRI, IntAct; PMID 25910212, 33961781, 25416956, 32296183]; Trim23 [HINT, InnateDB, IntAct; PMID 25910212, 25416956, 31515488]; Trim27 [HINT, IntAct; PMID 25910212, 25416956]